Glutathione biosynthesis in Sphingomonas hengshuiensis

Class: Sulfur metabolism. Proteins placed by automatic annotation (unreviewed entries).

Sub-pathway: glutathione from L-cysteine and L-glutamate
Step 2 of 2: glutathione synthase (EC 6.3.2.3). Genes: gshB (TS85_12120, A0A7U4LFD4)
  gamma-L-glutamyl-L-cysteine + glycine + ATP = glutathione + ADP + phosphate + H(+) [RHEA:13557]
